CoA synthesis in Desulfovibrio piger ATCC 29098
Subsystem of AGORA2 Desulfovibrio piger ATCC 29098, a genome-scale metabolic model of Desulfovibrio piger ATCC 29098, version 2.01. It holds 11 reactions and 9 genes.

1. acyl-carrier protein synthase, EC 2.7.8.7
   apoprotein + Coenzyme A -> acyl carrier protein + proton + adenosine 3,5-bismonophosphate(4-)  (cytosol)
   Genes: 411464.8.peg.1076

2. 3-methyl-2-oxobutanoate hydroxymethyltransferase, EC 2.1.2.11
   3-methyl-2-oxobutanoate + Water + 5,10-Methylenetetrahydrofolate -> 2-Dehydropantoate + 5,6,7,8-Tetrahydrofolate  (cytosol)
   Genes: 411464.8.1522.peg

3. 2 dehydropantoate 2 reductase, EC 1.1.1.169
   2-Dehydropantoate + proton + Nicotinamide adenine dinucleotide phosphate - reduced <-> Nicotinamide adenine dinucleotide phosphate + (R)-Pantoate  (cytosol)
   Genes: 411464.8.peg.1192

4. pantothenate synthase, EC 6.3.2.1
   beta-alanine + ATP + (R)-Pantoate -> AMP + proton + (R)-Pantothenate + Diphosphate  (cytosol)
   Genes: 411464.8.1395.peg

5. Pantothenate Kinase, EC 2.7.1.33
   ATP + (R)-Pantothenate -> D-4-Phosphopantothenate + ADP + proton  (cytosol)
   Genes: 411464.8.1574_9.peg

6. Phosphopantothenate-Cysteine Ligase, EC 6.3.2.-, 6.3.2.5
   D-4-Phosphopantothenate + ATP + L-cysteine -> N-((R)-4-Phosphopantothenoyl)-L-cysteine + AMP + proton + Diphosphate  (cytosol)
   Genes: 411464.8.peg.1561

7. Phosphopantothenoylcysteine Decarboxylase, EC 4.1.1.36
   N-((R)-4-Phosphopantothenoyl)-L-cysteine + proton -> Carbon dioxide + Pantetheine 4-phosphate  (cytosol)
   Genes: 411464.8.1561.peg

8. Phosphopantetheine Adenylyltransferase (Ec 2.7.7.3)
   ATP + proton + Pantetheine 4-phosphate -> Dephospho-CoA + Diphosphate  (cytosol)
   Genes: 411464.8.1147_15.peg

9. Dephospho Coenzyme A Kinase, EC 2.7.1.24
   ATP + Dephospho-CoA -> ADP + Coenzyme A + proton  (cytosol)
   Genes: 411464.8.623_12.peg

10. ATP:Pantothenate 4-Phosphotransferase, EC 2.7.1.33
   ATP + pantetheine <-> ADP + proton + Pantetheine 4-phosphate  (cytosol)
   Genes: 411464.8.1574_9.peg

11. (R)-4-Phosphopantothenate:L-Cysteine Ligase Ec:6.3.2.5
   D-4-Phosphopantothenate + CTP + L-cysteine -> N-((R)-4-Phosphopantothenoyl)-L-cysteine + CMP + proton + Diphosphate  (cytosol)
   Genes: 411464.8.1561.peg